Cell wall organisation > lignin > monolignol biosynthesis
Trifolium pratense, MapMan bin assignment (PLAZA 5.0)

Identifier: 21.6.1
Parent bin: Cell wall organisation > lignin
Child terms with annotated genes: Cell wall organisation > lignin > monolignol biosynthesis > hydroxycinnamoyl-CoA:quinate/shikimate O-hydroxycinnamoyltransferase (HCT) (1); Cell wall organisation > lignin > monolignol biosynthesis > Cyt-P450 hydroxylase electron supply (2); Cell wall organisation > lignin > monolignol biosynthesis > p-coumaroyl shikimate/quinate 3'-hydroxylase (C3'H) (1); Cell wall organisation > lignin > monolignol biosynthesis > caffeoyl shikimate esterase (CSE) (1); Cell wall organisation > lignin > monolignol biosynthesis > caffeoyl-CoA 3-O-methyltransferase (CCoA-OMT) (9); Cell wall organisation > lignin > monolignol biosynthesis > cinnamoyl-CoA reductase (CCR) (1); Cell wall organisation > lignin > monolignol biosynthesis > ferulate 5-hydroxylase (F5H) (1); Cell wall organisation > lignin > monolignol biosynthesis > caffeic acid O-methyltransferase (COMT) (1); Cell wall organisation > lignin > monolignol biosynthesis > cinnamyl-alcohol dehydrogenase (1); Cell wall organisation > lignin > monolignol biosynthesis > Cyt-P450 hydroxylase scaffold protein (MSBP) (5)

Cell wall organisation > lignin > monolignol biosynthesis > hydroxycinnamoyl-CoA:quinate/shikimate O-hydroxycinnamoyltransferase (HCT) (1):
TPR.G3341

Cell wall organisation > lignin > monolignol biosynthesis > Cyt-P450 hydroxylase electron supply (2):
TPR.G6360, TPR.G5394

Cell wall organisation > lignin > monolignol biosynthesis > p-coumaroyl shikimate/quinate 3'-hydroxylase (C3'H) (1):
- TPR.G23187

Cell wall organisation > lignin > monolignol biosynthesis > caffeoyl shikimate esterase (CSE) (1):
TPR.G5398

Cell wall organisation > lignin > monolignol biosynthesis > caffeoyl-CoA 3-O-methyltransferase (CCoA-OMT) (9):
- TPR.G11425
- TPR.G19079
- TPR.G25468
- TPR.G23820
- TPR.G35182
- TPR.G19083
- TPR.G16741
- TPR.G19087
- TPR.G12669

Cell wall organisation > lignin > monolignol biosynthesis > cinnamoyl-CoA reductase (CCR) (1):
TPR.G19156

Cell wall organisation > lignin > monolignol biosynthesis > ferulate 5-hydroxylase (F5H) (1):
TPR.G16234

Cell wall organisation > lignin > monolignol biosynthesis > caffeic acid O-methyltransferase (COMT) (1):
- TPR.G33403

Cell wall organisation > lignin > monolignol biosynthesis > cinnamyl-alcohol dehydrogenase (1):
- TPR.G30549

Cell wall organisation > lignin > monolignol biosynthesis > Cyt-P450 hydroxylase scaffold protein (MSBP) (5):
TPR.G39837, TPR.G31172, TPR.G33929, TPR.G14331, TPR.G10752
